Organism: Panagrellus redivivus. Proteins placed by automatic annotation (unreviewed entries).

Other members. Genes: A0A7E4V711, A0A7E4VBV8, A0A7E4VG92, A0A7E4VZ85, A0A7E4W052

Pathway: phosphatidylcholine biosynthesis (phospholipid metabolism) in Panagrellus redivivus.
